Organism: Egicoccus halophilus EGI 80432, genome GCF_004300825.1 (Actinomycetota); 18 of 21 orthologous groups of one pathway present.

- RpsA, Ribosomal protein S1 (COG0539): ELR47_RS09250 (WP_229730502.1, 475 aa)
- RpsB, Ribosomal protein S2 (COG0052): ELR47_RS14360 (WP_130650508.1, 336 aa)
- RpsD, Ribosomal protein S4 or related protein (COG0522): ELR47_RS03260 (WP_130648584.1, 201 aa)
- RpsE, Ribosomal protein S5 (COG0098): ELR47_RS03210 (WP_130648574.1, 200 aa)
- RpsF, Ribosomal protein S6 (COG0360): ELR47_RS01865 (WP_130648345.1, 101 aa)
- RpsG, Ribosomal protein S7 (COG0049): ELR47_RS03105 (WP_130648554.1, 157 aa)
- RpsH, Ribosomal protein S8 (COG0096): ELR47_RS03195 (WP_130648571.1, 132 aa)
- RpsI, Ribosomal protein S9 (COG0103): ELR47_RS03285 (WP_130648587.1, 129 aa)
- RpsJ, Ribosomal protein S10 (COG0051): ELR47_RS03120 (WP_130648556.1, 103 aa)
- RpsK, Ribosomal protein S11 (COG0100): ELR47_RS03255 (WP_130648583.1, 129 aa)
- RpsL, Ribosomal protein S12 (COG0048): ELR47_RS03100 (WP_130648553.1, 123 aa)
- RpsM, Ribosomal protein S13 (COG0099): ELR47_RS03250 (WP_130648582.1, 126 aa)
- RpsN, Ribosomal protein S14 (COG0199): ELR47_RS03190 (WP_130648570.1, 61 aa)
- RpsO, Ribosomal protein S15P/S13E (COG0184): ELR47_RS18970 (WP_229730570.1, 90 aa)
- RpsQ, Ribosomal protein S17 (COG0186): ELR47_RS03170 (WP_130648566.1, 89 aa)
- RpsR, Ribosomal protein S18 (COG0238): ELR47_RS01880 (WP_130648348.1, 79 aa)
- RpsS, Ribosomal protein S19 (COG0185): ELR47_RS03145 (WP_130648561.1, 95 aa)
- RpsT, Ribosomal protein S20 (COG0268): ELR47_RS06450 (WP_130649141.1, 86 aa)
Not found in this genome: RpsC (COG0092), RpsP (COG0228), RpsU (COG0828)

Pathway or system: Ribosome 30S subunit.
